Sulfur metabolism in Proteus vulgaris KCTC 2579
Subsystem of AGORA2 Proteus vulgaris KCTC 2579, a genome-scale metabolic model of Proteus vulgaris KCTC 2579, version 2.01. It holds 5 reactions and 7 genes.
Reactions are grouped by the subsystem they have in other AGORA2 strains.

- ATP + GTP + H2O + sulfate -> 5-adenylyl sulfate(2-) + GDP + phosphate + Diphosphate in the cytoplasm. Sulfate adenyltransferase (EC 2.7.7.4), encoded by Proteus_vulgaris_KCTC_2579__.RAST.CDS.1856 and Proteus_vulgaris_KCTC_2579__.RAST.CDS.1857. MetaNetX MNXR69878.
- 3 H2O + Hydrogen sulfide + 3 NADP+ <-> 5 H+ + 3 NADPH + Sulfite in the cytoplasm. sulfite reductase (NADPH2) (EC 1.8.2.2), encoded by Proteus_vulgaris_KCTC_2579__.RAST.CDS.1861 and Proteus_vulgaris_KCTC_2579__.RAST.CDS.1860. MetaNetX MNXR84247.
- hydrogen cyanide + thiosulfate(2-) <-> H+ + Sulfite + thiocyanate in the cytoplasm. Thiosulfate Sulfurtransferase (EC 2.8.1.1), encoded by Proteus_vulgaris_KCTC_2579__.RAST.CDS.2829. MetaNetX MNXR68599.
- H2O + Phosphoadenosine phosphosulfate + Reduced thioredoxin -> AMP + 2 H+ + phosphate + Sulfite + Oxidized thioredoxin in the cytoplasm. AMP,sulfite:thioredoxin-disulfide oxidoreductase(adenosine-5-phosphosulfate-forming) (EC 1.8.4.10), encoded by Proteus_vulgaris_KCTC_2579__.RAST.CDS.1859 and unknown gene. MetaNetX MNXR81713.
- H+ + NADPH + Oxidized thioredoxin <-> NADP+ + Reduced thioredoxin in the cytoplasm. Thioredoxin reductase (EC 1.8.1.9), encoded by Proteus_vulgaris_KCTC_2579__.RAST.CDS.1356. MetaNetX MNXR84310.

Genes: Proteus_vulgaris_KCTC_2579__.RAST.CDS.1859, Proteus_vulgaris_KCTC_2579__.RAST.CDS.1856, Proteus_vulgaris_KCTC_2579__.RAST.CDS.1857, Proteus_vulgaris_KCTC_2579__.RAST.CDS.1861, Proteus_vulgaris_KCTC_2579__.RAST.CDS.1860, Proteus_vulgaris_KCTC_2579__.RAST.CDS.2829, Proteus_vulgaris_KCTC_2579__.RAST.CDS.1356